# Methane metabolism - Stutzerimonas degradans
KEGG pathway sdeg00680
Organism: Stutzerimonas degradans (Prokaryotes > Bacteria > other Gammaproteobacteria > Stutzerimonas)
Genes are placed on KEGG's reference pathway by orthology. The organism may not use every step.
Class: Metabolism > Energy metabolism

Methane is metabolized principally by methanotrophs and methanogens in the global carbon cycle. Methanotrophs consume methane as the only source of carbon, while methanogens produce methane as a metabolic byproduct. Methylotrophs, which are microorganisms that can obtain energy for growth by oxidizing one-carbon compounds, such as methanol and methane, are situated between methanotrophs and methanogens. Methanogens can obtain energy for growth by converting a limited number of substrates to methane under anaerobic conditions. Three types of methanogenic pathways are known: CO2 to methane, methanol to methane, and acetate to methane. Methanogens use 2-mercaptoethanesulfonate (CoM; coenzyme M) as the terminal methyl carrier in methanogenesis and have four enzymes for CoM biosynthesis. Coenzyme B-Coenzyme M heterodisulfide reductase (Hdr), requiring for the final reaction steps of methanogenic pathway, is divided into two types: cytoplasmic HdrABC in most methanogens and membrane-bound HdrED in Methanosarcina species. In methanotrophs and methyltrophs methane is oxidized to form formaldehyde, which is at the diverging point for further oxidation to CO2 for energy source and assimilation for biosynthesis. There are three pathways that convert formaldehyde to C2 or C3 compounds: serine pathway, ribulose monophosphate pathway, and xylulose monophosphate pathway. The first two pathways are found in prokaryotes and the third is found in yeast. As a special case of methylotrophs, various amines can be used as carbon sources in trimethylamine metabolism.

## Serine biosynthesis, glycerate-3P => serine (module M00020, complete in this genome)
Step 1: 3-Phospho-D-glycerate => 3-Phosphonooxypyruvate. 3-Phospho-D-glycerate + NAD+ <=> 3-Phosphonooxypyruvate + NADH + H+ (R01513, EC 1.1.1.95). Catalysed by D-3-phosphoglycerate dehydrogenase / 2-oxoglutarate reductase: serA (GOM96_12205).
Step 2: 3-Phosphonooxypyruvate => O-Phospho-L-serine. O-Phospho-L-serine + 2-Oxoglutarate <=> 3-Phosphonooxypyruvate + L-Glutamate (R04173, EC 2.6.1.52). Catalysed by phosphoserine aminotransferase: serC (GOM96_00905), serC (GOM96_01990).
Step 3: O-Phospho-L-serine => L-Serine. O-Phospho-L-serine + H2O <=> L-Serine + Orthophosphate (R00582, EC 3.1.3.3). Catalysed by phosphoserine phosphatase: serB (GOM96_08245); phosphoserine / homoserine phosphotransferase: thrH (GOM96_03540).

## Formaldehyde assimilation, serine pathway (module M00346, partly present)
Step 1: Glycine => L-Serine. 5,10-Methylenetetrahydrofolate + Glycine + H2O <=> Tetrahydrofolate + L-Serine (R00945, EC 2.1.2.1). Catalysed by glycine hydroxymethyltransferase: GOM96_13755, GOM96_00100.
Step 2: L-Serine => Hydroxypyruvate. Reaction R00588. No gene is listed for this step.
Step 3: Hydroxypyruvate => D-Glycerate. D-Glycerate + NAD+ <=> Hydroxypyruvate + NADH + H+ (R01388, EC 1.1.1.29). Catalysed by glycerate dehydrogenase: GOM96_14930.
Step 4: D-Glycerate => 2-Phospho-D-glycerate. D-Glycerate + ATP <=> 2-Phospho-D-glycerate + ADP (R08572, EC 2.7.1.165). Catalysed by glycerate 2-kinase: GOM96_06240.
Step 5: 2-Phospho-D-glycerate <=> Phosphoenolpyruvate. 2-Phospho-D-glycerate <=> Phosphoenolpyruvate + H2O (R00658, EC 4.2.1.11). Catalysed by enolase 1/2/3: GOM96_17770.
Step 6: Phosphoenolpyruvate => Oxaloacetate. Orthophosphate + Oxaloacetate <=> H2O + Phosphoenolpyruvate + CO2 (R00345, EC 4.1.1.31). Catalysed by phosphoenolpyruvate carboxylase: GOM96_04400.
Step 7: Oxaloacetate => (S)-Malate. Reaction R00342. No gene is listed for this step.
Step 8: (S)-Malate => L-Malyl-CoA. Reaction R01256. No gene is listed for this step.
Step 9: L-Malyl-CoA => Glyoxylate. Reaction R00473. No gene is listed for this step.
Step 10: Glyoxylate => Glycine. Reaction R00588. No gene is listed for this step.

## Formaldehyde assimilation, xylulose monophosphate pathway (module M00344, partly present)
Step 1: Formaldehyde => Glycerone. Reaction R01440. No gene is listed for this step.
Step 2: Glycerone => Glycerone phosphate. Reaction R01011. No gene is listed for this step.
Step 3: Glycerone phosphate <=> D-Fructose 1,6-bisphosphate. D-Fructose 1,6-bisphosphate <=> Glycerone phosphate + D-Glyceraldehyde 3-phosphate (R01068, EC 4.1.2.13). Catalysed by fructose-bisphosphate aldolase, class II: fba (GOM96_12125).
Step 4: D-Fructose 1,6-bisphosphate => D-Fructose 6-phosphate. D-Fructose 1,6-bisphosphate + H2O <=> D-Fructose 6-phosphate + Orthophosphate (R00762, EC 3.1.3.11). Catalysed by fructose-1,6-bisphosphatase I: GOM96_09040.

## Further reactions
Coenzyme M 7-mercaptoheptanoylthreonine-phosphate heterodisulfide => Coenzyme B + Coenzyme M. Coenzyme B + Coenzyme M + 2 Reduced ferredoxin + 2 CO2 + 2 H+ <=> Coenzyme M 7-mercaptoheptanoylthreonine-phosphate heterodisulfide + 2 Oxidized ferredoxin + 2 Formate (R11944, EC 1.8.98.6). Catalysed by formate dehydrogenase (coenzyme F420) alpha subunit: GOM96_08860.
Acetate <=> Acetyl phosphate. ATP + Acetate <=> ADP + Acetyl phosphate (R00315, EC 2.7.2.1). Catalysed by acetate kinase: GOM96_14975.
Acetyl phosphate <=> Acetyl-CoA. Acetyl-CoA + Orthophosphate <=> CoA + Acetyl phosphate (R00230, EC 2.3.1.8). Catalysed by phosphate acetyltransferase: GOM96_14970.
Acetate <=> Acetyl-CoA. ATP + Acetate + CoA <=> AMP + Diphosphate + Acetyl-CoA (R00235, EC 6.2.1.1). Catalysed by acetyl-CoA synthetase: acs (GOM96_03820).
D-Fructose 6-phosphate => D-Fructose 1,6-bisphosphate. ATP + D-Fructose 6-phosphate <=> ADP + D-Fructose 1,6-bisphosphate (R00756, EC 2.7.1.11). Catalysed by 6-phosphofructokinase 2: GOM96_03270.
L-Serine => 5,10-Methylenetetrahydromethanopterin. L-Serine + 5,6,7,8-Tetrahydromethanopterin <=> 5,10-Methylenetetrahydromethanopterin + Glycine + H2O (R09099, EC 2.1.2.1). Catalysed by glycine hydroxymethyltransferase: GOM96_13755, GOM96_00100.
2-Phospho-D-glycerate <=> 3-Phospho-D-glycerate (R01518, EC 5.4.2.12). Catalysed by 2,3-bisphosphoglycerate-independent phosphoglycerate mutase: GOM96_09510.
Formate => CO2. Formate + NAD+ <=> H+ + CO2 + NADH (R00519, EC 1.17.1.9). Catalysed by formate dehydrogenase major subunit: fdnG (GOM96_11345); formate dehydrogenase iron-sulfur subunit: fdxH (GOM96_11340); formate dehydrogenase subunit gamma: GOM96_11335.
Formate => CO2. Formate + Coenzyme F420 <=> CO2 + Reduced coenzyme F420 (R10797, EC 1.17.98.3). Catalysed by formate dehydrogenase (coenzyme F420) alpha subunit: GOM96_08860.
Pyruvate => Phosphoenolpyruvate. ATP + Pyruvate + H2O <=> AMP + Phosphoenolpyruvate + Orthophosphate (R00199, EC 2.7.9.2). Catalysed by pyruvate, water dikinase: ppsA (GOM96_03485).
Coenzyme F420 => Reduced coenzyme F420. Coenzyme F420 + Hydrogen <=> Reduced coenzyme F420 (R03025, EC 1.12.98.1). Catalysed by coenzyme F420 hydrogenase subunit beta: GOM96_16775.
S-(Hydroxymethyl)glutathione => S-Formylglutathione. S-(Hydroxymethyl)glutathione + NAD+ <=> S-Formylglutathione + NADH + H+ (R06983, EC 1.1.1.284). Catalysed by S-(hydroxymethyl)glutathione dehydrogenase / alcohol dehydrogenase: GOM96_17790.
S-Formylglutathione => Formate. S-Formylglutathione + H2O <=> Formate + Glutathione (R00527, EC 3.1.2.12). Catalysed by S-formylglutathione hydrolase: fghA (GOM96_17795).

## Modules complete in this genome
Serine biosynthesis, glycerate-3P => serine (M00020)
